# Solute transport > carrier-mediated transport > CPA superfamily > CPA-2 family > proton:potassium cation antiporter (KEA)

Organism: Micromonas commoda
Source: MapMan bin assignment (PLAZA 5.0)

Genes assigned to this bin (3):
- MCO01G789
- MCO01G795
- MCO16G575

Identifier: 24.2.8.2.2
Parent bin: Solute transport > carrier-mediated transport > CPA superfamily > CPA-2 family
